Pathway: Systemic lupus erythematosus - Alexandromys fortis (reed vole)
KEGG pathway mfot05322
Organism: Alexandromys fortis (reed vole) (Eukaryotes > Animals > Mammals > Rodents)
The steps and any description are KEGG's general ones. This genome's genes are matched to them by orthology.
Class: Human Diseases > Immune disease

Systemic lupus erythematosus (SLE) is a prototypic autoimmune disease characterised by the production of IgG autoantibodies that are specific for self-antigens, such as DNA, nuclear proteins and certain cytoplasmic components, in association with a diverse array of clinical manifestations. The primary pathological findings in patients with SLE are those of inflammation, vasculitis, immune complex deposition, and vasculopathy. Immune complexes comprising autoantibody and self-antigen is deposited particulary in the renal glomeruli and mediate a systemic inflammatory response by activating complement or via Fc{gamma}R-mediated neutrophil and macrophage activation. Activation of complement (C5) leads to injury both through formation of the membrane attack complex (C5b-9) or by generation of the anaphylatoxin and cell activator C5a. Neutrophils and macrophages cause tissue injury by the release of oxidants and proteases.

Interactions and regulation (reference wiring, genes placed by orthology):
  Key: -> activation, -| inhibition, => induced expression, =| repressed expression, --- binding, -+- dissociation, ..> indirect effect, -/- lost interaction, ... state change.
  the complex of C1s + C1qa/C1qb/C1qc + C1r -> C2
  C2 -> C3
  Cd80/Cd86 -> Cd28
  126494845 [MHC2] group (126494845 [MHC2], 126494850 [MHC2], 126494852 [MHC2], 126494853 [MHC2], 126494854 [MHC2], 126494856 [MHC2], 126494857 [MHC2], 126494858 [MHC2], 126495602 [MHC2], 126495603 [MHC2], 126495604 [MHC2], 126496141 [MHC2], 126499777 [MHC2], 126499785 [MHC2], 126499788 [MHC2], 126499795 [MHC2], 126500662 [MHC2], 126502560 [MHC2], 126502685 [MHC2]) -> 126493857 [TRAV]
  Cd40lg -> Cd40

Genes:
  126492602: cathepsin G-like [K01319; EC 3.4.21.20]
  126489243: neutrophil elastase isoform X1 [K01327; EC 3.4.21.37]
  C1r (126514807): complement C1r subcomponent isoform X1 [K01330; EC 3.4.21.41]
  C1s (126514859): complement C1s subcomponent [K01331; EC 3.4.21.42]
  C2 (126495378): complement C2 isoform X1 [K01332; EC 3.4.21.43]
  Tnf (126494877): tumor necrosis factor [K03156]
  Cd40 (126507111): tumor necrosis factor receptor superfamily member 5 [K03160]
  Cd40lg (126512121): CD40 ligand [K03161]
  C1qa (126509825): complement C1q subcomponent subunit A [K03986]
  C1qb (126509872): complement C1q subcomponent subunit B [K03987]
  C1qc (126509794): complement C1q subcomponent subunit C [K03988]
  C3 (126490398): complement C3 isoform X1 [K03990]
  126513419: complement C5 [K03994]
  C6 (126499661): complement component C6 [K03995]
  C7 (126499662): complement component C7 [K03996]
  C8a (126497906): complement component C8 alpha chain [K03997]
  C8b (126497932): complement component C8 beta chain isoform X1 [K03998]
  C8g (126509301): complement component C8 gamma chain [K03999]
  C9 (126499665): complement component C9 [K04000]
  Ifng (126515663): interferon gamma [K04687]
  Grin2a (126498437): glutamate receptor ionotropic, NMDA 2A [K05209]
  Grin2b (126489172): glutamate receptor ionotropic, NMDA 2B [K05210]
  Cd80 (126505596): T-lymphocyte activation antigen CD80 [K05412]
  Cd86 (126488737): T-lymphocyte activation antigen CD86 isoform X1 [K05413]
  Il10 (126505054): interleukin-10 [K05443]
  Actn4 (126486623): alpha-actinin-4 isoform X1 [K05699]
  Actn1 (126511478): alpha-actinin-1 isoform X1 [K05699]
  126511150: low affinity immunoglobulin gamma Fc region receptor III-A-like [K06463]
  Cd28 (126508842): T-cell-specific surface glycoprotein CD28 isoform X1 [K06470]
  126496491: low affinity immunoglobulin gamma Fc region receptor III-like [K06472]
  126496539: low affinity immunoglobulin gamma Fc region receptor III-like [K06472]
  Fcgr2a (126511151): low affinity immunoglobulin gamma Fc region receptor II-a [K06472]
  Fcgr1a (126490040): high affinity immunoglobulin gamma Fc receptor I isoform X1 [K06498]
  126494845: rano class II histocompatibility antigen, A beta chain-like [K06752]
  126494850: H-2 class II histocompatibility antigen, E-D beta chain-like isoform X1 [K06752]
  126494852: H-2 class II histocompatibility antigen, E-U alpha chain [K06752]
  126494853: HLA class II histocompatibility antigen, DO beta chain-like [K06752]
  126494854: rano class II histocompatibility antigen, B-1 beta chain-like isoform X1 [K06752]
  126494856: H-2 class II histocompatibility antigen, A-R alpha chain-like [K06752]
  126494857: H-2 class II histocompatibility antigen, A-F alpha chain-like [K06752]
  126494858: HLA class II histocompatibility antigen, DR beta 5 chain-like [K06752]
  126495602: rano class II histocompatibility antigen, A beta chain [K06752]
  126495603: H-2 class II histocompatibility antigen, A-F alpha chain-like [K06752]
  126495604: H-2 class II histocompatibility antigen, A-R alpha chain-like [K06752]
  126496141: rano class II histocompatibility antigen, A beta chain-like [K06752]
  126499777: class II histocompatibility antigen, M alpha chain [K06752]
  126499785: HLA class II histocompatibility antigen, DO alpha chain [K06752]
  126499788: HLA class II histocompatibility antigen, DP beta 1 chain-like [K06752]
  126499795: RLA class II histocompatibility antigen, DP alpha-1 chain [K06752]
  126500662: rano class II histocompatibility antigen, B-1 beta chain-like [K06752]
  126502560: HLA class II histocompatibility antigen, DO beta chain isoform X1 [K06752]
  126502685: class II histocompatibility antigen, M beta 1 chain [K06752]
  Trim21 (126488857): E3 ubiquitin-protein ligase TRIM21 [K10651; EC 2.3.2.27]
  126493857: T cell receptor alpha chain V region [K10784]
  Snrpb (126496772): small nuclear ribonucleoprotein-associated proteins B and B' [K11086]
  126505899: small nuclear ribonucleoprotein-associated protein B-like [K11086]
  126489626: small nuclear ribonucleoprotein Sm D1-like [K11087]
  Snrpd1 (126505656): small nuclear ribonucleoprotein Sm D1 isoform X1 [K11087]
  Snrpd3 (126501585): small nuclear ribonucleoprotein Sm D3 [K11088]
  Ro60 (126487287): 60 kDa SS-A/Ro ribonucleoprotein [K11089]
  Ssb (126489042): lupus La protein [K11090]
  Macroh2a2 (126501503): core histone macro-H2A.2 [K11251]
  126501797: histone H2A type 1-E [K11251]
  126501798: histone H2A type 1-E [K11251]
  H2ax (126510002): histone H2AX [K11251]
  126490037: histone H2B type 2-F [K11252]
  126496288: histone H2B type 1-K-like [K11252]
  126501809: histone H2B type 1-C/E/F/G/I [K11252]
  126501816: histone H2B type 1-H [K11252]
  126514691: H2B.U histone 2 [K11252]
  126490035: histone H3 [K11253]
  126494315: histone H3.3A-like [K11253]
  126501791: histone H3.1 [K11253]
  126512808: histone H3.3A-like [K11253]
  126489988: histone H4 [K11254]
  H4c16 (126497285): histone H4 [K11254]
  126501827: histone H4 [K11254]
  126501828: histone H4 [K11254]
  126501830: histone H4 [K11254]
  126501832: histone H4 [K11254]
